# External stimuli response > damage

Organism: Lotus japonicus
Source: MapMan bin assignment (MapMan store resource 543)

External stimuli response > damage > elicitor peptide precursor (proPEP) (6):
- lotjagi5g1v0283200
- lotjagi4g1v0402400
- lotjagi2g1v0284400
- lotjagi4g1v0402700
- lotjagi2g1v0096500_lc
- lotjagi1g1v0311500

External stimuli response > damage > Pep-elicitor peptide receptor kinase (PEPR) (1):
lotjagi3g1v0001200

Identifier: 26.8
Parent bin: External stimuli response
Child terms with annotated genes: External stimuli response > damage > elicitor peptide precursor (proPEP) (6); External stimuli response > damage > Pep-elicitor peptide receptor kinase (PEPR) (1)
